One subsystem of Pseudomonas nicosulfuronedens S14 (Dengtongchu/Genome-metabolic-model), a genome-scale metabolic model of Pseudomonas nicosulfuronedens: 4 reactions and 2 genes.
The model file names no subsystems; reactions are grouped by the subsystem or pathway that their identifiers have in BiGG, VMH, KEGG or MetaCyc, so a group may be only a fragment of its pathway.

1. 5 dehydro 4 deoxyglucarate dehydratase   decarboxylating
   5-Dehydro-4-deoxy-D-glucarate + H+ => 2 5 Dioxopentanoate + CO2 + H2O  (cytosol)

2. Ketoglutarate semialdehyde dehydrogenase
   2 5 Dioxopentanoate + H2O + NADP+ <=> 2-Oxoglutarate + 2 H+ + NADPH  (cytosol)
   Genes: NODE_9_length_189331_cov_42_463098_181

3. 2 5 diketo D gluconate reductase
   2,5-diketo-D-gluconate + H+ + NADPH => 2-Dehydro-D-gluconate + NADP+  (cytosol)
   Genes: NODE_4_length_586607_cov_42_502454_225

4. Galacturonate dehydrogenase
   D-Galacturonate + H2O + NAD+ <=> D-Galactarate + 2 H+ + NADH  (cytosol)

Genes: NODE_4_length_586607_cov_42_502454_225, NODE_9_length_189331_cov_42_463098_181

Subsystem: Alternate Carbon, Ascorbate and Aldarate Metabolism